Pathway: Cobalamin transport and metabolism - Achromobacter spanius
KEGG pathway asw04980
Organism: Achromobacter spanius (Prokaryotes > Bacteria > Betaproteobacteria > Achromobacter)
Projected from a reference pathway through KEGG orthologs, so not all of it need apply to this organism.
Class: Organismal Systems > Digestive system

Interactions and regulation (reference wiring, genes placed by orthology)
  CVS48_07230 [MMAB] activates Cob(II)alamin by binding.

Genes
  CVS48_07230: ATP:cob(I)alamin adenosyltransferase [K00798; EC 2.5.1.17]
  CVS48_03680: methionine synthase [K00548; EC 2.1.1.13]
